Organism: Amycolatopsis japonica. Proteins placed by automatic annotation (unreviewed entries).

Member: UDP-glucose--hexose-1-phosphate uridylyltransferase (EC 2.7.7.12). Genes: galT (AJAP_03535, A0A075UHZ3)
  alpha-D-galactose 1-phosphate + UDP-alpha-D-glucose = alpha-D-glucose 1-phosphate + UDP-alpha-D-galactose [RHEA:13989]
Member: UDP-glucose 4-epimerase (EC 5.1.3.2). Genes: galE (AJAP_26940, A0A075V5P4)
  UDP-alpha-D-glucose = UDP-alpha-D-galactose [RHEA:22168]

Pathway: galactose metabolism (carbohydrate metabolism) in Amycolatopsis japonica.
